Pathway: Cysteine and methionine metabolism - Pelosinus fermentans
KEGG pathway pft00270
Organism: Pelosinus fermentans (Prokaryotes > Bacteria > other Bacillota > Pelosinus)
The steps and any description are KEGG's general ones. This genome's genes are matched to them by orthology.
Class: Metabolism > Amino acid metabolism

## Methionine biosynthesis, aspartate => homoserine => methionine (module M00017, complete in this genome)
1. L-Aspartate => 4-Phospho-L-aspartate. ATP + L-Aspartate <=> ADP + 4-Phospho-L-aspartate (R00480, EC 2.7.2.4). Catalysed by aspartate kinase: JBW_03477, JBW_02324.
2. 4-Phospho-L-aspartate => L-Aspartate 4-semialdehyde. L-Aspartate 4-semialdehyde + Orthophosphate + NADP+ <=> 4-Phospho-L-aspartate + NADPH + H+ (R02291, EC 1.2.1.11). Catalysed by aspartate-semialdehyde dehydrogenase: JBW_02325.
3. L-Aspartate 4-semialdehyde <=> L-Homoserine. L-Homoserine + NAD+ <=> L-Aspartate 4-semialdehyde + NADH + H+ (R01773, EC 1.1.1.3). Catalysed by homoserine dehydrogenase: JBW_02376. Alternatively: L-Homoserine + NADP+ <=> L-Aspartate 4-semialdehyde + NADPH + H+ (R01775, EC 1.1.1.3). Catalysed by homoserine dehydrogenase: JBW_02376.
4. L-Homoserine <=> O-Succinyl-L-homoserine. Succinyl-CoA + L-Homoserine <=> CoA + O-Succinyl-L-homoserine (R01777, EC 2.3.1.46). Catalysed by homoserine O-succinyltransferase/O-acetyltransferase: JBW_02892.
5. O-Succinyl-L-homoserine => L-Cystathionine. O-Succinyl-L-homoserine + L-Cysteine <=> L-Cystathionine + Succinate (R03260, EC 2.5.1.48). Catalysed by cystathionine gamma-synthase: JBW_01177, JBW_02931.
6. From the product of step 3: L-Homoserine => O-Phospho-L-homoserine. ATP + L-Homoserine <=> ADP + O-Phospho-L-homoserine (R01771, EC 2.7.1.39). Catalysed by homoserine kinase: JBW_02375.
7. O-Phospho-L-homoserine => L-Cystathionine. Reaction R13363. No gene is listed for this step.
8. L-Cystathionine => L-Homocysteine. L-Cystathionine + H2O <=> L-Homocysteine + Ammonia + Pyruvate (R01286, EC 4.4.1.13). Catalysed by cysteine-S-conjugate beta-lyase: JBW_02930, JBW_03544; cysteine-S-conjugate beta-lyase: JBW_03654, JBW_01860.
9. L-Homocysteine => L-Methionine. 5-Methyltetrahydrofolate + L-Homocysteine <=> Tetrahydrofolate + L-Methionine (R00946, EC 2.1.1.13). Catalysed by 5-methyltetrahydrofolate--homocysteine methyltransferase: JBW_04762.

## Cysteine biosynthesis, serine => cysteine (module M00021, complete in this genome)
1. L-Serine <=> O-Acetyl-L-serine. L-Serine + Acetyl-CoA <=> O-Acetyl-L-serine + CoA (R00586, EC 2.3.1.30). Catalysed by serine O-acetyltransferase: JBW_03605, JBW_00056, JBW_03909.
2. O-Acetyl-L-serine + Hydrogen sulfide => L-Cysteine. O-Acetyl-L-serine + Hydrogen sulfide <=> L-Cysteine + Acetate (R00897, EC 2.5.1.47). Catalysed by cysteine synthase: JBW_02928.

## Methionine salvage pathway (module M00034, partly present)
1. L-Methionine => S-Adenosyl-L-methionine. Orthophosphate + Diphosphate + S-Adenosyl-L-methionine <=> ATP + L-Methionine + H2O (R00177, EC 2.5.1.6). Catalysed by S-adenosylmethionine synthetase: JBW_01242, JBW_02075.
2. S-Adenosyl-L-methionine => S-Adenosylmethioninamine. S-Adenosyl-L-methionine + H+ <=> S-Adenosylmethioninamine + CO2 (R00178, EC 4.1.1.50). Catalysed by S-adenosylmethionine decarboxylase: JBW_03927, JBW_04183.
3. S-Adenosylmethioninamine => 5'-Methylthioadenosine. S-Adenosylmethioninamine + Putrescine <=> 5'-Methylthioadenosine + Spermidine (R01920, EC 2.5.1.16). Catalysed by spermidine synthase: JBW_01459.
4. 5'-Methylthioadenosine => 5-Methylthio-D-ribose. Reaction R01401. No gene is listed for this step.
5. 5-Methylthio-D-ribose => S-Methyl-5-thio-D-ribose 1-phosphate. Reaction R04143. No gene is listed for this step.
Alternative to steps 4-5: 5'-Methylthioadenosine => S-Methyl-5-thio-D-ribose 1-phosphate. 5'-Methylthioadenosine + Orthophosphate <=> Adenine + S-Methyl-5-thio-D-ribose 1-phosphate (R01402, EC 2.4.2.28). Catalysed by purine-nucleoside/S-methyl-5'-thioadenosine phosphorylase / adenosine deaminase: JBW_02050.
6. S-Methyl-5-thio-D-ribose 1-phosphate <=> S-Methyl-5-thio-D-ribulose 1-phosphate (R04420, EC 5.3.1.23). Catalysed by methylthioribose-1-phosphate isomerase: JBW_02265.
7. S-Methyl-5-thio-D-ribulose 1-phosphate => 2,3-Diketo-5-methylthiopentyl-1-phosphate. Reaction R07392. No gene is listed for this step.
8. 2,3-Diketo-5-methylthiopentyl-1-phosphate => 2-Hydroxy-3-keto-5-methylthiopentenyl-1-phosphate. Reaction R07393. No gene is listed for this step.
9. 2-Hydroxy-3-keto-5-methylthiopentenyl-1-phosphate => 1,2-Dihydroxy-5-(methylthio)pent-1-en-3-one. 2-Hydroxy-3-keto-5-methylthiopentenyl-1-phosphate + H2O <=> 1,2-Dihydroxy-5-(methylthio)pent-1-en-3-one + Orthophosphate (R07394, EC 3.1.3.87). Catalysed by 2-hydroxy-3-keto-5-methylthiopentenyl-1-phosphate phosphatase: JBW_02584.
10. 1,2-Dihydroxy-5-(methylthio)pent-1-en-3-one => 4-Methylthio-2-oxobutanoic acid. Reaction R07364. No gene is listed for this step.
11. 4-Methylthio-2-oxobutanoic acid => L-Methionine. 4-Methylthio-2-oxobutanoic acid + L-Glutamate <=> L-Methionine + 2-Oxoglutarate (R07396, EC 2.6.1.57). Catalysed by aromatic-amino-acid transaminase: JBW_02842.

## Further reactions
S-Adenosyl-L-homocysteine => L-Homocysteine. S-Adenosyl-L-homocysteine + H2O <=> Adenosine + L-Homocysteine (R00192, EC 3.13.2.1). Catalysed by adenosylhomocysteinase: JBW_02266.
Methanethiol => L-Methionine. O-Acetyl-L-homoserine + Methanethiol <=> L-Methionine + Acetate (R00651, EC 2.5.1.49). Catalysed by O-acetylhomoserine (thiol)-lyase: JBW_04230.
5'-Methylthioadenosine => 5'-S-Methyl-5'-thioinosine. 5'-Methylthioadenosine + H2O <=> 5'-S-Methyl-5'-thioinosine + Ammonia (R09660, EC 3.5.4.31). Catalysed by 5-methylthioadenosine/S-adenosylhomocysteine deaminase: JBW_02267.
5'-S-Methyl-5'-thioinosine => S-Methyl-5-thio-D-ribose 1-phosphate. 5'-S-Methyl-5'-thioinosine + Orthophosphate <=> Hypoxanthine + S-Methyl-5-thio-D-ribose 1-phosphate (R09668, EC 2.4.2.44). Catalysed by 5'-methylthioinosine phosphorylase: JBW_02264.
S-Inosyl-L-homocysteine => S-Adenosyl-L-homocysteine. S-Adenosyl-L-homocysteine + H2O <=> S-Inosyl-L-homocysteine + Ammonia (R00193, EC 3.5.4.28). Catalysed by 5-methylthioadenosine/S-adenosylhomocysteine deaminase: JBW_02267.
L-Homoserine => O-Acetyl-L-homoserine. Acetyl-CoA + L-Homoserine <=> CoA + O-Acetyl-L-homoserine (R01776, EC 2.3.1.31). Catalysed by homoserine O-succinyltransferase/O-acetyltransferase: JBW_02892.
O-Acetyl-L-homoserine => L-Homocysteine. O-Acetyl-L-homoserine + Hydrogen sulfide <=> L-Homocysteine + Acetate (R01287, EC 2.5.1.49). Catalysed by O-acetylhomoserine (thiol)-lyase: JBW_04230.
O-Acetyl-L-homoserine => L-Homocysteine. O-Acetyl-L-homoserine + Thiosulfate + Thioredoxin + H+ <=> L-Homocysteine + Sulfite + Thioredoxin disulfide + Acetate (R02026). Catalysed by cystathionine gamma-synthase: JBW_01177, JBW_02931; O-acetylhomoserine (thiol)-lyase: JBW_04230.
O-Acetyl-L-homoserine => L-Cystathionine. O-Acetyl-L-homoserine + L-Cysteine <=> L-Cystathionine + Acetate (R03217, EC 2.5.1.48). Catalysed by cystathionine gamma-synthase: JBW_01177, JBW_02931.
O-Succinyl-L-homoserine => 2-Oxobutanoate. O-Succinyl-L-homoserine + H2O <=> 2-Oxobutanoate + Succinate + Ammonia (R00999, EC 2.5.1.48). Catalysed by cystathionine gamma-synthase: JBW_01177, JBW_02931.
2-Oxobutanoate <=> (S)-2-Aminobutanoate. (S)-2-Aminobutanoate + 2-Oxoglutarate <=> 2-Oxobutanoate + L-Glutamate (R10991, EC 2.6.1.42). Catalysed by branched-chain amino acid aminotransferase: JBW_01095, JBW_03827, JBW_00931.
O-Succinyl-L-homoserine => L-Homocysteine. O-Succinyl-L-homoserine + Hydrogen sulfide <=> L-Homocysteine + Succinate (R01288, EC 2.5.1.48). Catalysed by cystathionine gamma-synthase: JBW_01177, JBW_02931.
L-Cysteine <=> Pyruvate. L-Cysteine + H2O <=> Hydrogen sulfide + Pyruvate + Ammonia (R00782, EC 4.4.1.13). Catalysed by cysteine-S-conjugate beta-lyase: JBW_02930, JBW_03544; cysteine-S-conjugate beta-lyase: JBW_03654, JBW_01860.
Mercaptopyruvate => 3-Mercaptolactate. 3-Mercaptolactate + NAD+ <=> Mercaptopyruvate + NADH + H+ (R03104, EC 1.1.1.27). Catalysed by L-lactate dehydrogenase: JBW_00087.
L-Cysteine <=> D-Cysteine (R00903, EC 5.1.1.10). Catalysed by amino-acid racemase: JBW_04045.
D-Cysteine => Pyruvate. D-Cysteine + H2O <=> Hydrogen sulfide + Ammonia + Pyruvate (R01874, EC 4.4.1.15). Catalysed by D-cysteine desulfhydrase: JBW_03998.
L-Cystine => Thiocysteine. L-Cystine + H2O <=> Pyruvate + Ammonia + Thiocysteine (R02408, EC 4.4.1.13). Catalysed by cysteine-S-conjugate beta-lyase: JBW_02930, JBW_03544; cysteine-S-conjugate beta-lyase: JBW_03654, JBW_01860.
L-Serine => Dehydroalanine. L-Serine <=> Dehydroalanine + H2O (R00590, EC 4.3.1.17). Catalysed by L-serine dehydratase: JBW_01831, JBW_01832.
O-Phospho-L-serine <=> 3-Phosphonooxypyruvate. O-Phospho-L-serine + 2-Oxoglutarate <=> 3-Phosphonooxypyruvate + L-Glutamate (R04173, EC 2.6.1.52). Catalysed by phosphoserine aminotransferase: JBW_00441.
3-Phosphonooxypyruvate <=> 3-Phospho-D-glycerate. 3-Phospho-D-glycerate + NAD+ <=> 3-Phosphonooxypyruvate + NADH + H+ (R01513, EC 1.1.1.95). Catalysed by D-3-phosphoglycerate dehydrogenase / 2-oxoglutarate reductase: JBW_00439, JBW_00545, JBW_03320, JBW_04299, JBW_00098.
O-Phospho-L-serine => L-Cysteine. O-Phospho-L-serine + Hydrogen sulfide <=> L-Cysteine + Orthophosphate (R07274, EC 2.5.1.47). Catalysed by cysteine synthase: JBW_02928.
(2R)-3-Sulfolactate <=> 3-Sulfopyruvate. (2R)-3-Sulfolactate + NAD+ <=> 3-Sulfopyruvate + NADH + H+ (R07136, EC 1.1.1.37). Catalysed by malate dehydrogenase: JBW_00783.

## Modules complete in this genome
Cysteine biosynthesis, serine => cysteine (M00021)
Methionine biosynthesis, aspartate => homoserine => methionine (M00017)
